Organism: Virgibacillus salinus. Proteins placed by automatic annotation (unreviewed entries).

Member: N-acetylmuramic acid 6-phosphate etherase (EC 4.2.1.126). Genes: murQ (SAMN05216231_1083, A0A1H0Z837)
  N-acetyl-D-muramate 6-phosphate + H2O = N-acetyl-D-glucosamine 6-phosphate + (R)-lactate [RHEA:26410]

Pathway: N-acetylmuramate degradation (amino-sugar metabolism) in Virgibacillus salinus.
